UMP biosynthesis via salvage pathway in Duganella phyllosphaerae

Class: Pyrimidine metabolism. Proteins placed by automatic annotation (unreviewed entries).

Sub-pathway: UMP from uracil
Step 1 of 1: uracil phosphoribosyltransferase (EC 2.4.2.9). Genes: upp (DUPY_51530, A0A1E7W6A4)
  UMP + diphosphate = 5-phospho-alpha-D-ribose 1-diphosphate + uracil [RHEA:13017]

Sub-pathway: UMP from uridine
Step 1 of 1: uridine/cytidine kinase (EC 2.7.1.48). Genes: udk (DUPY_52100, A0A1E7W6H4)
  cytidine + ATP = CMP + ADP + H(+) [RHEA:24674]
  uridine + ATP = UMP + ADP + H(+) [RHEA:16825]
